mmsyn_V5_bmb_sw_exnh3_19 (SystemsBioinformatics/ecmtool): genome-scale metabolic model of synthetic bacterium JCVI-Syn3A
File mmsyn_sm03.xml in the GitHub repository SystemsBioinformatics/ecmtool.

The model has 260 reactions, 249 metabolites and 147 genes. Metabolites by compartment: cytosol 191, extracellular space 58.
The model file names no subsystems; reactions are grouped by the subsystem or pathway that their identifiers have in BiGG, VMH, KEGG or MetaCyc, so a group may be only a fragment of its pathway.

Subsystems (reactions, genes):
- Exchange and demand reactions: 59, 0
- Reactions with no subsystem: 48, 41
- Transport: 37, 41
- Nucleotide Salvage Pathway: 31, 15
- Transport, extracellular: 21, 6
- tRNA charging: 19, 20
- Glycolysis / Gluconeogenesis: 10, 10
- Alternate Carbon Metabolism: 6, 4
- Pentose phosphate pathway: 5, 3
- Cofactor and Prosthetic Group Biosynthesis: 4, 3
- Pyruvate metabolism: 2, 2
- Oxidative Phosphorylation: 2, 3
- Pyrimidine metabolism: 2, 2
- Folate Metabolism: 2, 2
- Histidine metabolism: 1, 1
- Anaplerotic Reactions: 1, 1
- Purine metabolism: 1, 2
- Purine and Pyrimidine Biosynthesis: 1, 1
- Vitamins and Cofactor Biosynthesis: 1, 2
- Cysteine Metabolism: 1, 1
- Cell Wall/Membrane/Envelope Metabolism: 1, 1
- Galactose metabolism: 1, 1
- Cell Envelope Biosynthesis: 1, 1
- Glutamate metabolism: 1, 3
- tRNA Metabolism: 1, 1
- Glycine, serine, alanine, and threonine metabolism: 1, 1

Biomass reaction BIOMASS: 0.022954 1,2-diacylglycerol + 2.1e-05 Acyl carrier protein + 0.001776 DNA + 0.005039 RNA + 0.008658 L-Alanine + 0.002484 L-Arginine + 0.006266 L-Asparagine + 0.005442 L-Aspartate + 25.0033 ATP + 0.004658 Calcium + 0.039664 cholesterol + 0.055853 Chloride + 0.02097 cardiolipin + 0.000158 CoA + 0.001095 CTP + 0.000621 L-Cysteine + 1e-06 dUTPase + 5.7e-05 DATP + 3.8e-05 DCTP + 2.2e-05 DGTP + 6.8e-05 DTTP + 0.020433 fatty acid + 0.00021 FAD + 0.017299 Gal-DAG + 0.003283 L-Glutamine + 0.005754 L-Glutamate + 0.009022 Glycine + 0.00219 GTP + 25 H2O + 0.001213 L-Histidine + 0.008749 L-Isoleucine + 0.84016 Potassium + 0.008533 L-Leucine + 0.004288 lipogalactan + 0.009073 L-Lysine + 0.001765 L-Methionine + 0.00021 5,10-methenyltetrahydrofolate tri-L-glutamate + 0.007763 Magnesium + 0.057153 Sodium + 0.000105 NADP+ + 0.039359 phosphatidylglycerol + 0.002961 L-Phenylalanine + 0.003023 L-Proline + 0.012567 protein + 0.00021 pyridoxal phosphate + 0.006713 L-Serine + 0.006344 spermine + 0.006481 triacylglycerol + 0.00021 thiamin diphosphate + 0.006002 L-Threonine + 0.000415 L-Tryptophan + 0.002284 L-Tyrosine + 0.00219 UTP + 0.007066 L-Valine => 25 ADP + Biomass: total + 25 H+ + 24.9609 Phosphate